One subsystem of EMBL GEMs Lentibacillus amyloliquefaciens LAM0015, a genome-scale metabolic model of Lentibacillus amyloliquefaciens LAM0015: 56 reactions and 32 genes.
The model file names no subsystems; reactions are grouped by the subsystem or pathway that their identifiers have in BiGG, VMH, KEGG or MetaCyc, so a group may be only a fragment of its pathway.

- 2 D-Alanine + ATP <=> ADP + D-Alanyl-D-alanine + H+ + Phosphate in the cytosol. D-alanine-D-alanine ligase (reversible) (EC 6.3.2.4), encoded by WP_068445816.1.
- D-Alanyl-D-alanine + ATP + UDP-N-acetylmuramoyl-L-alanyl-D-gamma-glutamyl-meso-2,6-diaminopimelate => ADP + H+ + Phosphate + UDP-N-acetylmuramoyl-L-alanyl-D-glutamyl-meso-2,6-diaminopimeloyl-D-alanyl-D-alanine in the cytosol. UDP-N-acetylmuramoyl-L-alanyl-D-glutamyl-meso-2,6-diaminopimeloyl-D-alanyl-D-alanine synthetase (EC 6.3.2.10), encoded by WP_068440823.1.
- Undecaprenyl phosphate + UDP-N-acetylmuramoyl-L-alanyl-D-glutamyl-meso-2,6-diaminopimeloyl-D-alanyl-D-alanine => Undecaprenyl-diphospho-N-acetylmuramoyl-L-alanyl-D-glutamyl-meso-2,6-diaminopimeloyl-D-alanyl-D-alanine + UMP in the cytosol. Phospho-N-acetylmuramoyl-pentapeptide-transferase (meso-2,6-diaminopimelate) (EC 2.7.8.13), encoded by WP_068448073.1.
- UDP-N-acetyl-D-glucosamine + Undecaprenyl-diphospho-N-acetylmuramoyl-L-alanyl-D-glutamyl-meso-2,6-diaminopimeloyl-D-alanyl-D-alanine => H+ + Undecaprenyl-diphospho-N-acetylmuramoyl-(N-acetylglucosamine)-L-ala-D-glu-meso-2,6-diaminopimeloyl-D-ala-D-ala + UDP in the cytosol. UDP-N-acetylglucosamine-N-acetylmuramyl-(pentapeptide)pyrophosphoryl-undecaprenol N-acetylglucosamine transferase (EC 2.4.1.227), encoded by WP_068444873.1 or WP_068447784.1.
- ATP [cytosol] + CoA [cytosol] + Decanoate (n-C10:0) [periplasm] + H+ [periplasm] => AMP [cytosol] + Decanoyl-CoA (n-C10:0CoA) [cytosol] + H+ [cytosol] + Diphosphate [cytosol]. Fatty-acid-CoA ligase (decanoate transport via vectoral Co-A coupling), encoded by WP_068442313.1 or WP_068443980.1 or WP_068445000.1 or WP_068448380.1.
- ATP [cytosol] + CoA [cytosol] + Dodecanoate (n-C12:0) [periplasm] + H+ [periplasm] => AMP [cytosol] + Dodecanoyl-CoA (n-C12:0CoA) [cytosol] + H+ [cytosol] + Diphosphate [cytosol]. Fatty-acid-CoA ligase (dodecanoate transport via vectoral Co-A coupling), encoded by WP_068442313.1 or WP_068443980.1 or WP_068445000.1 or WP_068448380.1.
- Dodecanoyl-CoA (n-C12:0CoA) + H2O => CoA + Dodecanoate (n-C12:0) + H+ in the cytosol. Fatty-acid-CoA thioesterase (dodecanoate) (EC 3.1.2.2), no gene assigned.
- ATP [cytosol] + CoA [cytosol] + H+ [periplasm] + Tetradecanoate (n-C14:0) [periplasm] => AMP [cytosol] + H+ [cytosol] + Diphosphate [cytosol] + Tetradecanoyl-CoA (n-C14:0CoA) [cytosol]. Fatty-acid-CoA ligase (tetradecanoate transport via vectoral Co-A coupling), encoded by WP_068442313.1 or WP_068443980.1 or WP_068445000.1 or WP_068448380.1.
- H2O + Tetradecanoyl-CoA (n-C14:0CoA) => CoA + H+ + Tetradecanoate (n-C14:0) in the cytosol. Fatty-acid-CoA thioesterase (tetradecanoate) (EC 3.1.2.2), encoded by WP_068446774.1.
- ATP [cytosol] + CoA [cytosol] + H+ [periplasm] + Tetradecenoate (n-C14:1) [periplasm] => AMP [cytosol] + H+ [cytosol] + Diphosphate [cytosol] + Tetradecenoyl-CoA (n-C14:1CoA) [cytosol]. Fatty-acid-CoA ligase (tetradecenoate transport via vectoral Co-A coupling), encoded by WP_068442313.1 or WP_068443980.1 or WP_068445000.1 or WP_068448380.1.
- H2O + Tetradecenoyl-CoA (n-C14:1CoA) => CoA + H+ + Tetradecenoate (n-C14:1) in the cytosol. Fatty-acid-CoA thioesterase (tetradecenoate), no gene assigned.
- ATP [cytosol] + CoA [cytosol] + H+ [periplasm] + Hexadecanoate (n-C16:0) [periplasm] => AMP [cytosol] + H+ [cytosol] + Palmitoyl-CoA (n-C16:0CoA) [cytosol] + Diphosphate [cytosol]. Fatty-acid-CoA ligase (hexadecanoate transport via vectoral Co-A coupling), encoded by WP_068442313.1 or WP_068443980.1 or WP_068445000.1 or WP_068448380.1.
- H2O + Palmitoyl-CoA (n-C16:0CoA) => CoA + H+ + Hexadecanoate (n-C16:0) in the cytosol. Fatty-acid-CoA thioesterase (hexadecanoate) (EC 3.1.2.22), encoded by WP_068446774.1.
- Acyl carrier protein + ATP + Hexadecanoate (n-C16:0) => AMP + Palmitoyl-ACP (n-C16:0ACP) + Diphosphate in the cytosol. Acyl-[acyl-carrier-protein] synthetase  (n-C16:0) (EC 6.2.1.20), no gene assigned.
- H+ + Malonyl-[acyl-carrier protein] + Palmitoyl-ACP (n-C16:0ACP) => 3-Oxooctadecanoyl-[acyl-carrier protein] + Acyl carrier protein + CO2 in the cytosol. 3-oxoacyl-[acyl-carrier-protein] synthase (n-C18:0) (EC 2.3.1.41), no gene assigned.
- 3-Oxooctadecanoyl-[acyl-carrier protein] + H+ + NADPH <=> (R)-3-Hydroxyoctadecanoyl-[acyl-carrier protein] + NADP+ in the cytosol. 3-oxoacyl-[acyl-carrier-protein] reductase (n-C18:0) (EC 1.1.1.100), encoded by WP_068447412.1 or WP_068447442.1 or WP_068447874.1.
- (R)-3-Hydroxyoctadecanoyl-[acyl-carrier protein] => H2O + Trans-octadec-2-enoyl-[acyl-carrier protein] in the cytosol. 3-hydroxyacyl-[acyl-carrier-protein] dehydratase (n-C18:0) (EC 4.2.1.61), no gene assigned.
- H+ + NADH + Trans-octadec-2-enoyl-[acyl-carrier protein] => NAD+ + Octadecanoyl-ACP (n-C18:0ACP) in the cytosol. Enoyl-[acyl-carrier-protein] reductase (NADH) (n-C18:0) (EC 1.3.1.9), encoded by WP_068446733.1.
- Acyl carrier protein + ATP + Hexadecenoate (n-C16:1) => AMP + Cis-hexadec-9-enoyl-[acyl-carrier protein] (n-C16:1) + Diphosphate in the cytosol. Acyl-[acyl-carrier-protein] synthetase  (n-C16:1), no gene assigned.
- H+ + Cis-hexadec-9-enoyl-[acyl-carrier protein] (n-C16:1) + Malonyl-[acyl-carrier protein] => 3-oxo-cis-vacc-11-enoyl-[acyl-carrier protein] + Acyl carrier protein + CO2 in the cytosol. 3-oxoacyl-[acyl-carrier-protein] synthase (n-C18:1) (EC 2.3.1.179), no gene assigned.
- 3-oxo-cis-vacc-11-enoyl-[acyl-carrier protein] + H+ + NADPH => (R)-3-hydroxy-cis-vacc-11-enoyl-[acyl-carrier protein] + NADP+ in the cytosol. 3-oxoacyl-[acyl-carrier-protein] reductase (n-C18:1) (EC 1.1.1.100), encoded by WP_068447412.1 or WP_068447442.1 or WP_068447874.1.
- (R)-3-hydroxy-cis-vacc-11-enoyl-[acyl-carrier protein] => H2O + Trans-3-cis-11-vacceoyl-[acyl-carrier protein] in the cytosol. 3-hydroxyacyl-[acyl-carrier-protein] dehydratase (n-C18:1) (EC 4.2.1.61), no gene assigned.
- H+ + NADH + Trans-3-cis-11-vacceoyl-[acyl-carrier protein] => NAD+ + Cis-octadec-11-enoyl-[acyl-carrier protein] (n-C18:1) in the cytosol. Enoyl-[acyl-carrier-protein] reductase (NADH) (n-C18:1) (EC 1.3.1.9), encoded by WP_068446733.1.
- Acyl carrier protein + ATP + Octadecenoate (n-C18:1) => AMP + Cis-octadec-11-enoyl-[acyl-carrier protein] (n-C18:1) + Diphosphate in the cytosol. Acyl-[acyl-carrier-protein] synthetase  (n-C18:1), no gene assigned.
- ATP [cytosol] + CoA [cytosol] + H+ [periplasm] + Hexadecenoate (n-C16:1) [periplasm] => AMP [cytosol] + H+ [cytosol] + Hexadecenoyl-CoA (n-C16:1CoA) [cytosol] + Diphosphate [cytosol]. Fatty-acid-CoA ligase (hexadecenoate transport via vectoral Co-A coupling), encoded by WP_068442313.1 or WP_068443980.1 or WP_068445000.1 or WP_068448380.1.
- H2O + Hexadecenoyl-CoA (n-C16:1CoA) => CoA + H+ + Hexadecenoate (n-C16:1) in the cytosol. Fatty-acid-CoA thioesterase (hexadecenoate), encoded by WP_068446774.1.
- ATP [cytosol] + CoA [cytosol] + H+ [periplasm] + Octadecanoate (n-C18:0) [periplasm] => AMP [cytosol] + H+ [cytosol] + Diphosphate [cytosol] + Stearoyl-CoA (n-C18:0CoA) [cytosol]. Fatty-acid-CoA ligase (octadecanoate transport via vectoral Co-A coupling), encoded by WP_068442313.1 or WP_068443980.1 or WP_068445000.1 or WP_068448380.1.
- H2O + Stearoyl-CoA (n-C18:0CoA) => CoA + H+ + Octadecanoate (n-C18:0) in the cytosol. Fatty-acid-CoA thioesterase (octadecanoate) (EC 3.1.2.2), no gene assigned.
- ATP [cytosol] + CoA [cytosol] + H+ [periplasm] + Octadecenoate (n-C18:1) [periplasm] => AMP [cytosol] + H+ [cytosol] + Octadecenoyl-CoA (n-C18:1CoA) [cytosol] + Diphosphate [cytosol]. Fatty-acid-CoA ligase (octadecenoate transport via vectoral Co-A coupling), encoded by WP_068442313.1 or WP_068443980.1 or WP_068445000.1 or WP_068448380.1.
- ATP [cytosol] + CoA [cytosol] + H+ [periplasm] + Hexanoate (n-C6:0) [periplasm] => AMP [cytosol] + H+ [cytosol] + Hexanoyl-CoA (n-C6:0CoA) [cytosol] + Diphosphate [cytosol]. Fatty-acid-CoA ligase (hexanoate transport via vectoral Co-A coupling), encoded by WP_068442313.1 or WP_068443980.1 or WP_068445000.1 or WP_068448380.1.
- ATP [cytosol] + CoA [cytosol] + H+ [periplasm] + Octanoate (n-C8:0) [periplasm] => AMP [cytosol] + H+ [cytosol] + Octanoyl-CoA (n-C8:0CoA) [cytosol] + Diphosphate [cytosol]. Fatty-acid-CoA ligase (octanoate transport via vectoral Co-A coupling), encoded by WP_068442313.1 or WP_068443980.1 or WP_068445000.1 or WP_068448380.1.
- Acetyl-CoA + D-Glucosamine 1-phosphate => N-Acetyl-D-glucosamine 1-phosphate + CoA + H+ in the cytosol. Glucosamine-1-phosphate N-acetyltransferase (EC 2.3.1.157), encoded by WP_068446214.1.
- N-Acetyl-D-glucosamine 1-phosphate + H+ + UTP => Diphosphate + UDP-N-acetyl-D-glucosamine in the cytosol. UDP-N-acetylglucosamine diphosphorylase (EC 2.7.7.23), encoded by WP_068446214.1.
- Phosphoenolpyruvate + UDP-N-acetyl-D-glucosamine => Phosphate + UDP-N-acetyl-3-O-(1-carboxyvinyl)-D-glucosamine in the cytosol. UDP-N-acetylglucosamine 1-carboxyvinyltransferase (EC 2.5.1.7), encoded by WP_068446823.1 or WP_068446851.1.
- H+ + NADPH + UDP-N-acetyl-3-O-(1-carboxyvinyl)-D-glucosamine => NADP+ + UDP-N-acetylmuramate in the cytosol. UDP-N-acetylenolpyruvoylglucosamine reductase (EC 1.3.1.98), encoded by WP_068445753.1.
- L-Alanine + ATP + UDP-N-acetylmuramate => ADP + H+ + Phosphate + UDP-N-acetylmuramoyl-L-alanine in the cytosol. UDP-N-acetylmuramoyl-L-alanine synthetase (EC 6.3.2.8), encoded by WP_068443809.1.
- ATP + D-Glutamate + UDP-N-acetylmuramoyl-L-alanine => ADP + H+ + Phosphate + UDP-N-acetylmuramoyl-L-alanyl-D-glutamate in the cytosol. UDP-N-acetylmuramoyl-L-alanyl-D-glutamate synthetase (EC 6.3.2.9), encoded by WP_082684083.1.
- Meso-2,6-Diaminoheptanedioate + ATP + UDP-N-acetylmuramoyl-L-alanyl-D-glutamate => ADP + H+ + Phosphate + UDP-N-acetylmuramoyl-L-alanyl-D-gamma-glutamyl-meso-2,6-diaminopimelate in the cytosol. UDP-N-acetylmuramoyl-L-alanyl-D-glutamyl-meso-2,6-diaminopimelate synthetase (EC 6.3.2.13), encoded by WP_068440819.1.
- D-Glucose 1-phosphate + H+ + UTP => Diphosphate + UDPglucose in the cytosol. UTP-glucose-1-phosphate uridylyltransferase (irreversible) (EC 2.7.7.9), encoded by WP_068446904.1 or WP_068446916.1.
- H2O + 2 NAD+ + UDPglucose => 3 H+ + 2 NADH + UDP-D-glucuronate in the cytosol. UDPglucose 6-dehydrogenase (EC 1.1.1.22), encoded by WP_068445860.1 or WP_068446918.1.
- D-Fructose 6-phosphate + L-Glutamine => D-Glucosamine 6-phosphate + L-Glutamate in the cytosol. Glutamine-fructose-6-phosphate transaminase (EC 2.6.1.16), encoded by WP_068448317.1.
- D-Glucosamine 1-phosphate <=> D-Glucosamine 6-phosphate in the cytosol. Phosphoglucosamine mutase (EC 5.4.2.10), encoded by WP_068446018.1.
- D-Glutamate <=> L-Glutamate in the cytosol. Glutamate racemase (EC 5.1.1.3), encoded by WP_068443352.1.
- H2O + Two linked disacharide pentapeptide and tripeptide murein units (uncrosslinked, middle of chain) => D-Alanine + Two linked disacharide tetrapeptide and tripeptide murein units (uncrosslinked, middle of chain) in the extracellular space. Murein D,D-carboxypeptidase (murein5p3p) (periplasm) (EC 3.4.16.4), encoded by WP_068442639.1.
- H2O + 1D-myo-Inositol 1-phosphate => Myo-Inositol + Phosphate in the cytosol. Myo-inositol 1-phosphatase (EC 3.1.3.25), encoded by WP_068440711.1.
- 2 Undecaprenyl-diphospho-N-acetylmuramoyl-(N-acetylglucosamine)-L-ala-D-glu-meso-2,6-diaminopimeloyl-D-ala-D-ala => 2 H+ + Two linked disacharide pentapeptide murein units (uncrosslinked, middle of chain) + 2 Undecaprenyl diphosphate in the extracellular space. Murein polymerizing transglycosylase, encoded by WP_068442455.1.
- Two linked disacharide pentapeptide murein units (uncrosslinked, middle of chain) => D-Alanine + Two disacharide linked murein units, pentapeptide crosslinked tetrapeptide (A2pm->D-ala) (middle of chain) in the extracellular space. Murein crosslinking transpeptidase 1A:(A2pm->D-ala) (periplasm), encoded by WP_068442455.1.
- H2O + Two disacharide linked murein units, pentapeptide crosslinked tetrapeptide (A2pm->D-ala) (middle of chain) => D-Alanine + Two disacharide linked murein units, tetrapeptide corsslinked tetrapeptide (A2pm->D-ala) (middle of chain) in the extracellular space. Murein D,D-carboxypeptidase (murein5px4p) (periplasm) (EC 3.4.16.4), encoded by WP_068442639.1.
- Two linked disacharide pentapeptide murein units (uncrosslinked, middle of chain) => D-Alanyl-D-alanine + Two disacharide linked murein units, pentapeptide corsslinked tripeptide (A2pm->A2pm) (middle of chain) in the extracellular space. Murein crosslinking transpeptidase 1B:(A2pm->A2pm) (periplasm), encoded by WP_068442455.1.
- H2O + Two linked disacharide pentapeptide murein units (uncrosslinked, middle of chain) => D-Alanine + Two linked disacharide pentapeptide and tetrapeptide murein units (uncrosslinked, middle of chain) in the extracellular space. Murein D,D-carboxypeptidase (murein5p5p) (periplasm) (EC 3.4.16.4), encoded by WP_068442639.1.
- H2O + Two linked disacharide pentapeptide and tetrapeptide murein units (uncrosslinked, middle of chain) => D-Alanine + Two linked disacharide tetrapeptide murein units (uncrosslinked, middle of chain) in the extracellular space. Murein D,D-carboxypeptidase (murein5p4p) (periplasm) (EC 3.4.16.4), encoded by WP_068442639.1.
- Two linked disacharide pentapeptide murein units (uncrosslinked, middle of chain) + Undecaprenyl-diphospho-N-acetylmuramoyl-(N-acetylglucosamine)-L-ala-D-glu-meso-2,6-diaminopimeloyl-D-ala-D-ala => H+ + Three linked disacharide pentapeptide murein units (uncrosslinked, middle of chain) + Undecaprenyl diphosphate in the extracellular space. Murein polymerizing transglycosylase 2 (three linked units), encoded by WP_068442455.1.
- Three linked disacharide pentapeptide murein units (uncrosslinked, middle of chain) => 2 D-Alanine + Three disacharide linked murein units (pentapeptide crosslinked tetrapeptide (A2pm->D-ala) tetrapeptide corsslinked tetrapeptide (A2pm->D-ala)) (middle of chain) in the extracellular space. Murein crosslinking transpeptidase 1A:(A2pm->D-ala) (periplasm), encoded by WP_068442455.1.
- H2O + Three disacharide linked murein units (pentapeptide crosslinked tetrapeptide (A2pm->D-ala) tetrapeptide corsslinked tetrapeptide (A2pm->D-ala)) (middle of chain) => D-Alanine + Three disacharide linked murein units (tetrapeptide crosslinked tetrapeptide (A2pm->D-ala) & tetrapeptide corsslinked tetrapeptide (A2pm->D-ala)) (middle of chain) in the extracellular space. Murein D,D-carboxypeptidase (murein5px4px4p) (periplasm) (EC 3.4.16.4), encoded by WP_068442639.1.
- H2O + Undecaprenyl diphosphate => H+ + Phosphate + Undecaprenyl phosphate in the extracellular space. Undecaprenyl-diphosphatase (periplasm), encoded by WP_068448223.1.
- H2O + Undecaprenyl diphosphate => H+ + Phosphate + Undecaprenyl phosphate in the cytosol. Undecaprenyl-diphosphatase, encoded by WP_068448223.1.

Genes: WP_068447412.1, WP_068447442.1, WP_068447874.1, WP_068445816.1, WP_068446733.1, WP_068446774.1, WP_068442313.1, WP_068443980.1, WP_068445000.1, WP_068448380.1, WP_068446214.1, WP_068446904.1, WP_068446916.1, WP_068448317.1, WP_068443352.1, WP_068442455.1, WP_068442639.1, WP_068440711.1, WP_068448073.1, WP_068446018.1, WP_068440819.1, WP_068446823.1, WP_068446851.1, WP_068444873.1, WP_068447784.1, WP_082684083.1, WP_068443809.1, WP_068445753.1, WP_068448223.1, WP_068445860.1, WP_068446918.1, WP_068440823.1

Subsystem: Cell Envelope Biosynthesis